# Calcium signaling pathway - Emys orbicularis (European pond turtle)
KEGG pathway eob04020
Organism: Emys orbicularis (European pond turtle) (Eukaryotes > Animals > Reptiles > Testudines)
Genes are placed on KEGG's reference pathway by orthology. The organism may not use every step.
Only part of this genome's gene assignments is listed here.
Class: Environmental Information Processing > Signal transduction

Ca2+ that enters the cell from the outside is a principal source of signal Ca2+. Entry of Ca2+ is driven by the presence of a large electrochemical gradient across the plasma membrane. Cells use this external source of signal Ca2+ by activating various entry channels with widely different properties. The voltage-operated channels (VOCs) are found in excitable cells and generate the rapid Ca2+ fluxes that control fast cellular processes. There are many other Ca2+-entry channels, such as the receptor-operated channels (ROCs), for example the NMDA (N-methyl-D-aspartate) receptors (NMDARs) that respond to glutamate. There also are second-messenger-operated channels (SMOCs) and store-operated channels (SOCs). The other principal source of Ca2+ for signalling is the internal stores that are located primarily in the endoplasmic/sarcoplasmic reticulum (ER/SR), in which inositol-1,4,5-trisphosphate receptors (IP3Rs) or ryanodine receptors (RYRs) regulate the release of Ca2+. The principal activator of these channels is Ca2+ itself and this process of Ca2+-induced Ca2+ release is central to the mechanism of Ca2+ signalling. Various second messengers or modulators also control the release of Ca2+. IP3, which is generated by pathways using different isoforms of phospholipase C (PLCbeta, delta, epsilon, gamma and zeta), regulates the IP3Rs. Cyclic ADP-ribose (cADPR) releases Ca2+ via RYRs. Nicotinic acid adenine dinucleotide phosphate (NAADP) may activate a distinct Ca2+ release mechanism on separate acidic Ca2+ stores. Ca2+ release via the NAADP-sensitive mechanism may also feedback onto either RYRs or IP3Rs. cADPR and NAADP are generated by CD38. This enzyme might be sensitive to the cellular metabolism, as ATP and NADH inhibit it. The influx of Ca2+ from the environment or release from internal stores causes a very rapid and dramatic increase in cytoplasmic calcium concentration, which has been widely exploited for signal transduction. Some proteins, such as troponin C (TnC) involved in muscle contraction, directly bind to and sense Ca2+. However, in other cases Ca2+ is sensed through intermediate calcium sensors such as calmodulin (CALM).

## Interactions and regulation (reference wiring, genes placed by orthology)
  SLC8A1/SLC8A3/SLC8A2 is linked to Sodium cation and Calcium cation (relation type not given).
  Calcium cation is linked to PLCD1 and MCU (relation type not given).
  PLCD1 is linked to ITPR1/ITPR2 via D-myo-Inositol 1,4,5-trisphosphate.
  PLCD1 is linked to PRKCA/PRKCB/PRKCG via Diacylglycerol.
  ITPR1/ITPR2 is linked to Calcium cation (relation type not given).
  PRKCA/PRKCB/PRKCG is linked to Calcium cation (relation type not given).
  CHRM3 group (CHRM3, CHRM5, ADRB1, DRD1, HRH2, HTR5A, HTR6, HTR7, ADORA2A, DRD5, 135878903 [HRH2], 135885868 [HTR5], 135879596 [HTR7], 135874700 [DRD5]) activates GNAS/GNAL.
  GNAS/GNAL activates ADCY1 group (ADCY1, ADCY2, ADCY3, ADCY4, ADCY7, ADCY8, ADCY9).
  ADCY1 group is linked to 135891736 [PKA] via 3',5'-Cyclic AMP.
  135891736 [PKA] inhibits PLN by phosphorylation.
  PLN inhibits ATP2A2/ATP2A3/ATP2A1.
  ATP2A2/ATP2A3/ATP2A1 is linked to Calcium cation (relation type not given).
  ATP2B4 group (ATP2B4, ATP2B2, ATP2B1, ATP2B3) is linked to Calcium cation (relation type not given).
  STIM1/STIM2 activates ORAI3/ORAI2/135890216 [ORAI1].
  ORAI3/ORAI2/135890216 [ORAI1] is linked to Calcium cation (relation type not given).
  SLN inhibits ATP2A2/ATP2A3/ATP2A1.
  The complex of VDAC1/VDAC3 + PPIF + SLC25A6 group (SLC25A6, SLC25A4, SLC25A31, SLC25A5) is linked to Calcium cation (relation type not given).
  CACNA1C/CACNA1D/CACNA1S is linked to Calcium cation (relation type not given).
  CACNA1C/CACNA1D/CACNA1S activates RYR1/RYR2/RYR3.
  RYR1/RYR2/RYR3 is linked to Calcium cation (relation type not given).
  CACNA1A/CACNA1B/CACNA1E is linked to Calcium cation (relation type not given).
  CACNA1G/CACNA1H is linked to Calcium cation (relation type not given).
  CHRFAM7A group (CHRFAM7A, GRIN1, GRIN2A, GRIN2C, GRIN2D, P2RX3, P2RX4, P2RX5, P2RX7, 135880586 [CHRNA7]) is linked to Calcium cation (relation type not given).
  PHKG2 group (PHKG2, PHKG1, PHKA2, PHKA1, PHKB) binds CALM2 group (CALM2, CALM1, CALM3, CALML6, 135881638 [CALM]).
  CALM2 group activates MYLK, PDE1C/PDE1B and ADCY1/ADCY3/ADCY8.
  CALM2 group is linked to Calcium cation (relation type not given).
  CALM2 group binds NOS1/NOS2.
  PPP3CC group (PPP3CC, PPP3CA, PPP3CB, PPP3R1) binds CALM2 group.
  PPP3CC group activates NFATC1 group (NFATC1, NFATC2, NFATC3, NFATC4) by dephosphorylation.
  CAMK1G group (CAMK1G, CAMK1, CAMK1D, CAMK2B, CAMK2D, CAMK2G, CAMK2A, CAMK4, 135894090 [CAMK4]) binds CALM2 group.
  PDGFA group (PDGFA, PDGFC, PDGFD, FGF1, FGF17, FGF3, FGF4, FGF20, FGF5, FGF10, FGF8, FGF18, FGF16, FGF7, FGF22, FGF9, FGF6, FGF23, VEGFA, VEGFC, VEGFD, NGF, HGF) activates EGFR group (EGFR, ERBB2, ERBB3, ERBB4, PDGFRA, PDGFRB, FGFR1, FGFR2, FGFR3, FGFR4, FLT1, FLT4, KDR, NTRK1, NTRK2, NTRK3, MET, RET, 135883545 [FLT1]).
  EGFR group activates PLCG1/PLCG2/135874120 [PLCG1].
  PLCG1/PLCG2/135874120 [PLCG1] is linked to ITPR1/ITPR2 via D-myo-Inositol 1,4,5-trisphosphate.
  PLCG1/PLCG2/135874120 [PLCG1] is linked to PRKCA/PRKCB/PRKCG via Diacylglycerol.
  CHRM2 group (CHRM2, CHRM3, ADRA1A, ADRA1B, ADRA1D, HTR2C, HTR2B, HTR2A, AGTR1, GRPR, CCKAR, CXCR4, EDNRA, NTSR1, AVPR1B, OXTR, PTGFR, TBXA2R, TRHR, GRM5, 135887138 [TRHR]) activates GNA11/135880484 [GNAQ].
  GNA11/135880484 [GNAQ] activates PLCB1 group (PLCB1, PLCB4, PLCB2, PLCB3).
  PLCB1 group is linked to ITPR1/ITPR2 via D-myo-Inositol 1,4,5-trisphosphate.
  PLCB1 group is linked to PRKCA/PRKCB/PRKCG via Diacylglycerol.
  PLCE1 is linked to ITPR1/ITPR2 via D-myo-Inositol 1,4,5-trisphosphate.
  PLCE1 is linked to PRKCA/PRKCB/PRKCG via Diacylglycerol.
  PLCE1 is linked to 3',5'-Cyclic AMP (relation type not given).
  PTK2B is linked to Calcium cation (relation type not given).
  SPHK2 is linked to Sphingosine 1-phosphate (relation type not given).
  1-Phosphatidyl-1D-myo-inositol 3,5-bisphosphate is linked to TPCN1/TPCN2 and MCOLN1/MCOLN2 (relation type not given).
  MCOLN1/MCOLN2 is linked to Calcium cation (relation type not given).
  TPCN1/TPCN2 is linked to Calcium cation (relation type not given).
  ITPKA is linked to Calcium cation (relation type not given).

## Genes
  PHKG2 (135877367): phosphorylase kinase gamma subunit [K00871; EC 2.7.11.19]
  PHKG1 (135890882): phosphorylase kinase gamma subunit [K00871; EC 2.7.11.19]
  MYLK (135885453): myosin-light-chain kinase [K00907; EC 2.7.11.18]
  ITPKA (135878558): 1D-myo-inositol-triphosphate 3-kinase [K00911; EC 2.7.1.127]
  135874120: phosphatidylinositol phospholipase C, gamma-1 [K01116; EC 3.1.4.11]
  PLCG1 (135887038): phosphatidylinositol phospholipase C, gamma-1 [K01116; EC 3.1.4.11]
  CALM2 (135875525): calmodulin [K02183]
  CALM1 (135878578): calmodulin [K02183]
  135881638: calmodulin [K02183]
  CALM3 (135893223): calmodulin [K02183]
  CALML6 (135893593): calmodulin [K02183]
  NGF (135878001): nerve growth factor, beta [K02582]
  PRKCA (135888455): classical protein kinase C alpha type [K02677; EC 2.7.11.13]
  NTRK1 (135892350): neurotrophic tyrosine kinase receptor type 1 [K03176; EC 2.7.10.1]
  CHRM2 (135895137): muscarinic acetylcholine receptor M2 [K04130]
  CHRM3 (135876345): muscarinic acetylcholine receptor M3 [K04131]
  CHRM5 (135878252): muscarinic acetylcholine receptor M5 [K04133]
  ADRA1A (135874351): adrenergic receptor alpha-1A [K04135]
  ADRA1B (135882559): adrenergic receptor alpha-1B [K04136]
  ADRA1D (135879329): adrenergic receptor alpha-1D [K04137]
  ADRB1 (135881478): adrenergic receptor beta-1 [K04141]
  DRD1 (135882793): dopamine receptor D1 [K04144]
  135878903: histamine receptor H2 [K04150]
  HRH2 (135883014): histamine receptor H2 [K04150]
  HTR2C (135883807): 5-hydroxytryptamine receptor 2 [K04157]
  HTR2B (135883812): 5-hydroxytryptamine receptor 2 [K04157]
  HTR2A (135895220): 5-hydroxytryptamine receptor 2 [K04157]
  HTR5A (135875042): 5-hydroxytryptamine receptor 5 [K04161]
  135885868: 5-hydroxytryptamine receptor 5 [K04161]
  HTR6 (135893629): 5-hydroxytryptamine receptor 6 [K04162]
  135879596: 5-hydroxytryptamine receptor 7 [K04163]
  HTR7 (135881843): 5-hydroxytryptamine receptor 7 [K04163]
  AGTR1 (135883438): angiotensin II receptor type 1 [K04166]
  GRPR (135895534): gastrin-releasing peptide receptor [K04169]
  CXCR4 (135885508): C-X-C chemokine receptor type 4 [K04189]
  CCKAR (135879489): cholecystokinin A receptor [K04194]
  EDNRA (135879174): endothelin receptor type A [K04197]
  NTSR1 (135887216): neurotensin receptor 1 [K04211]
  AVPR1B (135878405): arginine vasopressin receptor 1B [K04227]
  OXTR (135881715): oxytocin receptor [K04229]
  PTGFR (135883078): prostaglandin F receptor [K04262]
  TBXA2R (135894319): thromboxane A2 receptor [K04264]
  ADORA2A (135890381): adenosine receptor A2a [K04266]
  TRHR (135874796): thyrotropin-releasing hormone receptor [K04282]
  135887138: thyrotropin-releasing hormone receptor [K04282]
  CACNA1A (135891581): voltage-dependent calcium channel P/Q type alpha-1A [K04344]
  135891736: cAMP-dependent protein kinase catalytic subunit alpha-like [K04345; EC 2.7.11.11]
  PPP3CC (135873471): serine/threonine-protein phosphatase 2B catalytic subunit [K04348; EC 3.1.3.16]
  PPP3CA (135878965): serine/threonine-protein phosphatase 2B catalytic subunit [K04348; EC 3.1.3.16]
  PPP3CB (135880803): serine/threonine-protein phosphatase 2B catalytic subunit [K04348; EC 3.1.3.16]
  FGF17 (135874498): fibroblast growth factor [K04358]
  FGF3 (135878389): fibroblast growth factor [K04358]
  FGF4 (135878626): fibroblast growth factor [K04358]
  FGF20 (135879432): fibroblast growth factor [K04358]
  FGF5 (135879525): fibroblast growth factor [K04358]
  FGF10 (135880483): fibroblast growth factor [K04358]
  FGF8 (135881416): fibroblast growth factor [K04358]
  FGF18 (135882960): fibroblast growth factor [K04358]
  FGF16 (135883808): fibroblast growth factor [K04358]
  FGF7 (135884661): fibroblast growth factor [K04358]
  FGF22 (135894284): fibroblast growth factor [K04358]
  FGF9 (135894520): fibroblast growth factor [K04358]
  FGF6 (135895643): fibroblast growth factor [K04358]
  PDGFA (135884932): platelet-derived growth factor subunit A [K04359]
  NTRK2 (135880004): neurotrophic tyrosine kinase receptor type 2 [K04360; EC 2.7.10.1]
  EGFR (135874602): epidermal growth factor receptor [K04361; EC 2.7.10.1]
  FGFR1 (135873608): fibroblast growth factor receptor 1 [K04362; EC 2.7.10.1]
  PDGFRA (135879305): platelet-derived growth factor receptor alpha [K04363; EC 2.7.10.1]
  NFATC1 (135874219): nuclear factor of activated T-cells, cytoplasmic 1 [K04446]
  CAMK2B (135873428): calcium/calmodulin-dependent protein kinase (CaM kinase) II [K04515; EC 2.7.11.17]
  CAMK2D (135879165): calcium/calmodulin-dependent protein kinase (CaM kinase) II [K04515; EC 2.7.11.17]
  CAMK2G (135881162): calcium/calmodulin-dependent protein kinase (CaM kinase) II [K04515; EC 2.7.11.17]
  CAMK2A (135882301): calcium/calmodulin-dependent protein kinase (CaM kinase) II [K04515; EC 2.7.11.17]
  GRM5 (135880111): metabotropic glutamate receptor 5 [K04604]
  GNAS (135887094): guanine nucleotide-binding protein G(s) subunit alpha [K04632]
  GNAL (135873614): guanine nucleotide-binding protein G(olf) subunit alpha [K04633]
  135880484: guanine nucleotide-binding protein G(q) subunit alpha [K04634]
  GNA11 (135894246): guanine nucleotide-binding protein subunit alpha-11 [K04635]
  SPHK2 (135893113): sphingosine kinase [K04718; EC 2.7.1.91]
  135880586: nicotinic acetylcholine receptor alpha-7 [K04809]
  CHRFAM7A (135884709): nicotinic acetylcholine receptor alpha-7 [K04809]
  CACNA1B (135891126): voltage-dependent calcium channel N type alpha-1B [K04849]
  CACNA1C (135877779): voltage-dependent calcium channel L type alpha-1C [K04850]
  CACNA1D (135880846): voltage-dependent calcium channel L type alpha-1D [K04851]
  CACNA1E (135882191): voltage-dependent calcium channel R type alpha-1E [K04852]
  CACNA1G (135887608): voltage-dependent calcium channel T type alpha-1G [K04854]
  CACNA1H (135884927): voltage-dependent calcium channel T type alpha-1H [K04855]
  CACNA1S (135877130): voltage-dependent calcium channel L type alpha-1S [K04857]
  ITPR1 (135881195): inositol 1,4,5-triphosphate receptor type 1 [K04958]
  ITPR2 (135891334): inositol 1,4,5-triphosphate receptor type 2 [K04959]
  RYR1 (135892989): ryanodine receptor 1 [K04961]
  RYR2 (135876263): ryanodine receptor 2 [K04962]
  RYR3 (135877305): ryanodine receptor 3 [K04963]
  MCOLN1 (135892052): mucolipin 1 [K04992]
  MCOLN2 (135882229): mucolipin 2 [K04993]
  ERBB2 (135894605): receptor tyrosine-protein kinase erbB-2 [K05083; EC 2.7.10.1]
  ERBB3 (135892059): receptor tyrosine-protein kinase erbB-3 [K05084; EC 2.7.10.1]
  ERBB4 (135885326): receptor tyrosine-protein kinase erbB-4 [K05085; EC 2.7.10.1]
  PDGFRB (135882256): platelet-derived growth factor receptor beta [K05089; EC 2.7.10.1]
  FGFR2 (135881144): fibroblast growth factor receptor 2 [K05093; EC 2.7.10.1]
  FGFR3 (135879130): fibroblast growth factor receptor 3 [K05094; EC 2.7.10.1]
  FGFR4 (135882451): fibroblast growth factor receptor 4 [K05095; EC 2.7.10.1]
  FLT1 (135873125): FMS-like tyrosine kinase 1 [K05096; EC 2.7.10.1]
  135883545: FMS-like tyrosine kinase 1 [K05096; EC 2.7.10.1]
  FLT4 (135882163): FMS-like tyrosine kinase 4 [K05097; EC 2.7.10.1]
  KDR (135878924): kinase insert domain protein receptor [K05098; EC 2.7.10.1]
  MET (135881512): proto-oncogene tyrosine-protein kinase Met [K05099; EC 2.7.10.1]
  NTRK3 (135885156): neurotrophic tyrosine kinase, receptor type 3 [K05101; EC 2.7.10.1]
  RET (135881543): proto-oncogene tyrosine-protein kinase Ret [K05126; EC 2.7.10.1]
  GRIN1 (135891128): glutamate receptor ionotropic, NMDA 1 [K05208]
  GRIN2A (135884370): glutamate receptor ionotropic, NMDA 2A [K05209]
  GRIN2C (135887838): glutamate receptor ionotropic, NMDA 2C [K05211]
  GRIN2D (135892995): glutamate receptor ionotropic, NMDA 2D [K05212]
  P2RX3 (135878202): P2X purinoceptor 3 [K05217]
  P2RX4 (135890450): P2X purinoceptor 4 [K05218]
  P2RX5 (135890776): P2X purinoceptor 5 [K05219]
  P2RX7 (135890449): P2X purinoceptor 7 [K05220]
  VEGFA (135875770): vascular endothelial growth factor A [K05448]
  VEGFC (135879061): vascular endothelial growth factor C/D [K05449]
  VEGFD (135895171): vascular endothelial growth factor C/D [K05449]
  PDGFC (135879484): platelet derived growth factor C/D [K05450]
  PDGFD (135895454): platelet derived growth factor C/D [K05450]
  HGF (135889224): hepatocyte growth factor [K05460]
  135874700: dopamine receptor D5 [K05840]
  DRD5 (135879421): dopamine receptor D5 [K05840]
  SLC8A1 (135875574): solute carrier family 8 (sodium/calcium exchanger) [K05849]
  SLC8A3 (135877624): solute carrier family 8 (sodium/calcium exchanger) [K05849]
  SLC8A2 (135893130): solute carrier family 8 (sodium/calcium exchanger) [K05849]
  ATP2B4 (135878354): P-type Ca2+ transporter type 2B [K05850; EC 7.2.2.10]
  ATP2B2 (135881698): P-type Ca2+ transporter type 2B [K05850; EC 7.2.2.10]
  ATP2B1 (135892249): P-type Ca2+ transporter type 2B [K05850; EC 7.2.2.10]
  ATP2B3 (135895079): P-type Ca2+ transporter type 2B [K05850; EC 7.2.2.10]
  PLN (135875516): phospholamban [K05852]
  ATP2A2 (135890589): P-type Ca2+ transporter type 2A [K05853; EC 7.2.2.10]
  ATP2A3 (135890978): P-type Ca2+ transporter type 2A [K05853; EC 7.2.2.10]
  ATP2A1 (135894327): P-type Ca2+ transporter type 2A [K05853; EC 7.2.2.10]
  PLCD1 (135874181): phosphatidylinositol phospholipase C, delta [K05857; EC 3.1.4.11]
  PLCB1 (135875577): phosphatidylinositol phospholipase C, beta [K05858; EC 3.1.4.11]
  PLCB4 (135875851): phosphatidylinositol phospholipase C, beta [K05858; EC 3.1.4.11]
  PLCB2 (135878567): phosphatidylinositol phospholipase C, beta [K05858; EC 3.1.4.11]
  PLCB3 (135880824): phosphatidylinositol phospholipase C, beta [K05858; EC 3.1.4.11]
  PLCG2 (135888702): phosphatidylinositol phospholipase C, gamma-2 [K05859; EC 3.1.4.11]
  PLCE1 (135881085): phosphatidylinositol phospholipase C, epsilon [K05860; EC 3.1.4.11]
  VDAC1 (135883129): voltage-dependent anion channel protein 1 [K05862]
  SLC25A6 (135876677): solute carrier family 25 (mitochondrial adenine nucleotide translocator), member 4/5/6/31 [K05863]
  SLC25A4 (135879263): solute carrier family 25 (mitochondrial adenine nucleotide translocator), member 4/5/6/31 [K05863]
  SLC25A31 (135879271): solute carrier family 25 (mitochondrial adenine nucleotide translocator), member 4/5/6/31 [K05863]
  SLC25A5 (135883301): solute carrier family 25 (mitochondrial adenine nucleotide translocator), member 4/5/6/31 [K05863]
  CAMK4 (135880469): calcium/calmodulin-dependent protein kinase IV [K05869; EC 2.7.11.17]
  135894090: calcium/calmodulin-dependent protein kinase IV [K05869; EC 2.7.11.17]
  PTK2B (135875618): focal adhesion kinase 2 [K05871; EC 2.7.10.2]
  PPP3R1 (135875699): serine/threonine-protein phosphatase 2B regulatory subunit [K06268]
  PHKA2 (135880882): phosphorylase kinase alpha/beta subunit [K07190]
  PHKA1 (135883283): phosphorylase kinase alpha/beta subunit [K07190]
  PHKB (135888614): phosphorylase kinase alpha/beta subunit [K07190]
  ADCY1 (135874580): adenylate cyclase 1 [K08041; EC 4.6.1.1]
  ADCY2 (135873748): adenylate cyclase 2 [K08042; EC 4.6.1.1]
  ADCY3 (135875951): adenylate cyclase 3 [K08043; EC 4.6.1.1]
  ADCY4 (135886629): adenylate cyclase 4 [K08044; EC 4.6.1.1]
  ADCY7 (135888621): adenylate cyclase 7 [K08047; EC 4.6.1.1]
  ADCY8 (135873922): adenylate cyclase 8 [K08048; EC 4.6.1.1]
  ADCY9 (135884336): adenylate cyclase 9 [K08049; EC 4.6.1.1]
  CAMK1G (135877722): calcium/calmodulin-dependent protein kinase I [K08794; EC 2.7.11.17]
  CAMK1 (135881386): calcium/calmodulin-dependent protein kinase I [K08794; EC 2.7.11.17]
  CAMK1D (135888324): calcium/calmodulin-dependent protein kinase I [K08794; EC 2.7.11.17]
  PPIF (135880990): peptidyl-prolyl isomerase F (cyclophilin D) [K09565; EC 5.2.1.8]
  NOS1 (135890514): nitric-oxide synthase, brain [K13240; EC 1.14.13.39]
  NOS2 (135891021): nitric-oxide synthase, inducible [K13241; EC 1.14.13.39]
  PDE1C (135873853): calcium/calmodulin-dependent 3',5'-cyclic nucleotide phosphodiesterase [K13755; EC 3.1.4.17]
  PDE1B (135891677): calcium/calmodulin-dependent 3',5'-cyclic nucleotide phosphodiesterase [K13755; EC 3.1.4.17]
  TPCN2 (135878268): two pore calcium channel protein 2 [K14077]
  VDAC3 (135874369): voltage-dependent anion channel protein 3 [K15041]
  135890216: calcium release-activated calcium channel protein 1 [K16056]
  ORAI3 (135878515): calcium release-activated calcium channel protein 2 [K16057]
  ORAI2 (135890981): calcium release-activated calcium channel protein 2 [K16057]
  STIM1 (135895368): stromal interaction molecule 1 [K16059]
  TPCN1 (135890345): two pore calcium channel protein 1 [K16896]
  NFATC2 (135886480): nuclear factor of activated T-cells, cytoplasmic 2 [K17332]
  NFATC3 (135888611): nuclear factor of activated T-cells, cytoplasmic 3 [K17333]
  NFATC4 (135886666): nuclear factor of activated T-cells, cytoplasmic 4 [K17334]
  STIM2 (135879073): stromal interaction molecule 2 [K18196]
  FGF1 (135882677): fibroblast growth factor 1 [K18496]
  PRKCB (135885161): classical protein kinase C beta type [K19662; EC 2.7.11.13]
  PRKCG (135893031): classical protein kinase C gamma type [K19663; EC 2.7.11.13]
  MCU (135880976): calcium uniporter protein, mitochondrial [K20858]
  FGF23 (135887847): fibroblast growth factor 23 [K22428]
  SLN (135874834): sarcolipin [K22642]
